TRNA-queuosine biosynthesis in Edaphobacter modestus

Class: tRNA modification. Proteins placed by automatic annotation (unreviewed entries).

Member: preQ1 synthase (EC 1.7.1.13). Genes: queF (BDD14_1207, A0A4Q7YPV5)
  7-aminomethyl-7-carbaguanine + 2 NADP(+) = 7-cyano-7-carbaguanine + 2 NADPH + 3 H(+) [RHEA:13409]
Member: tRNA-guanosine(34) preQ1 transglycosylase (EC 2.4.2.29). Genes: tgt (BDD14_3053, A0A4Q7YWT5)
  7-aminomethyl-7-carbaguanine + guanosine(34) in tRNA = 7-aminomethyl-7-carbaguanosine(34) in tRNA + guanine [RHEA:24104]
Member: S-adenosylmethionine:tRNA ribosyltransferase-isomerase (EC 2.4.99.17). Genes: queA (BDD14_4129, A0A4Q7YXS2)
  7-aminomethyl-7-carbaguanosine(34) in tRNA + S-adenosyl-L-methionine = epoxyqueuosine(34) in tRNA + adenine + L-methionine + 2 H(+) [RHEA:32155]
